# Citrate cycle (TCA cycle) - Paraburkholderia terrae
KEGG pathway pter00020
Organism: Paraburkholderia terrae (Prokaryotes > Bacteria > Betaproteobacteria > Paraburkholderia)
The steps and any description are KEGG's general ones. This genome's genes are matched to them by orthology.
Class: Metabolism > Carbohydrate metabolism

The citrate cycle (TCA cycle, Krebs cycle) is an important aerobic pathway for the final steps of the oxidation of carbohydrates and fatty acids. The cycle starts with acetyl-CoA, the activated form of acetate, derived from glycolysis and pyruvate oxidation for carbohydrates and from beta oxidation of fatty acids. The two-carbon acetyl group in acetyl-CoA is transferred to the four-carbon compound of oxaloacetate to form the six-carbon compound of citrate. In a series of reactions two carbons in citrate are oxidized to CO2 and the reaction pathway supplies NADH for use in the oxidative phosphorylation and other metabolic processes. The pathway also supplies important precursor metabolites including 2-oxoglutarate. At the end of the cycle the remaining four-carbon part is transformed back to oxaloacetate. According to the genome sequence data, many organisms seem to lack genes for the full cycle, but contain genes for specific segments.

Citrate cycle (TCA cycle, Krebs cycle) (module M00009, complete in this genome):
Step 1: Acetyl-CoA + Oxaloacetate <=> Citrate. Citrate + CoA <=> Acetyl-CoA + H2O + Oxaloacetate (R00351, EC 2.3.3.1, 2.3.3.5). Catalysed by citrate synthase: C2L65_02875, gltA (C2L65_24170), gltA (C2L65_28660), C2L65_36900, C2L65_40415, C2L65_41190; 2-methylcitrate synthase: C2L65_28710, C2L65_31375.
Step 2: Citrate <=> Isocitrate. Citrate <=> cis-Aconitate + H2O (R01325, EC 4.2.1.3). Catalysed by aconitate hydratase: acnA (C2L65_28725); aconitate hydratase 2 / 2-methylisocitrate dehydratase: acnB (C2L65_30040). Then: Isocitrate <=> cis-Aconitate + H2O (R01900, EC 4.2.1.3). Catalysed by aconitate hydratase: acnA; aconitate hydratase 2 / 2-methylisocitrate dehydratase: acnB. Alternatively: Citrate <=> Isocitrate (R01324, EC 4.2.1.3). Catalysed by aconitate hydratase: acnA; aconitate hydratase 2 / 2-methylisocitrate dehydratase: acnB.
Step 3: Isocitrate => 2-Oxoglutarate. Isocitrate + NADP+ <=> Oxalosuccinate + NADPH + H+ (R01899, EC 1.1.1.42). Catalysed by isocitrate dehydrogenase: C2L65_02955, C2L65_22650. Then: Oxalosuccinate <=> 2-Oxoglutarate + CO2 (R00268, EC 1.1.1.42). Catalysed by isocitrate dehydrogenase: C2L65_02955, C2L65_22650. Alternatively: Isocitrate + NADP+ <=> 2-Oxoglutarate + CO2 + NADPH + H+ (R00267, EC 1.1.1.42). Catalysed by isocitrate dehydrogenase: C2L65_02955, C2L65_22650. Alternatively: Isocitrate + NAD+ <=> 2-Oxoglutarate + CO2 + NADH + H+ (R00709, EC 1.1.1.41). Catalysed by isocitrate dehydrogenase (NAD+): C2L65_42425.
Step 4: 2-Oxoglutarate + Enzyme N6-(lipoyl)lysine => [Dihydrolipoyllysine-residue succinyltransferase] S-succinyldihydrolipoyllysine. 2-Oxoglutarate + Thiamin diphosphate <=> 3-Carboxy-1-hydroxypropyl-ThPP + CO2 (R00621, EC 1.2.4.2). Catalysed by 2-oxoglutarate dehydrogenase E1 component: sucA (C2L65_09350), sucA (C2L65_30485). Then: 3-Carboxy-1-hydroxypropyl-ThPP + Enzyme N6-(lipoyl)lysine <=> [Dihydrolipoyllysine-residue succinyltransferase] S-succinyldihydrolipoyllysine + Thiamin diphosphate (R03316, EC 1.2.4.2). Catalysed by 2-oxoglutarate dehydrogenase E1 component: sucA. Alternatively: 2-Oxoglutarate + Enzyme N6-(lipoyl)lysine <=> [Dihydrolipoyllysine-residue succinyltransferase] S-succinyldihydrolipoyllysine + CO2 (R01700, EC 1.2.4.2). Catalysed by 2-oxoglutarate dehydrogenase E1 component: sucA.
Step 5: [Dihydrolipoyllysine-residue succinyltransferase] S-succinyldihydrolipoyllysine <=> Succinyl-CoA + Enzyme N6-(dihydrolipoyl)lysine. Succinyl-CoA + Enzyme N6-(dihydrolipoyl)lysine <=> CoA + [Dihydrolipoyllysine-residue succinyltransferase] S-succinyldihydrolipoyllysine (R02570, EC 2.3.1.61). Catalysed by 2-oxoglutarate dehydrogenase E2 component (dihydrolipoamide succinyltransferase): C2L65_09345.
Step 6: Enzyme N6-(dihydrolipoyl)lysine <=> Enzyme N6-(lipoyl)lysine. Enzyme N6-(dihydrolipoyl)lysine + NAD+ <=> Enzyme N6-(lipoyl)lysine + NADH + H+ (R07618, EC 1.8.1.4). Catalysed by dihydrolipoyl dehydrogenase: lpdA (C2L65_05610), lpdA (C2L65_09340), C2L65_23215, lpdA (C2L65_36245).
Step 7: Succinyl-CoA <=> Succinate. ATP + Succinate + CoA <=> ADP + Orthophosphate + Succinyl-CoA (R00405, EC 6.2.1.5). Catalysed by succinyl-CoA synthetase alpha subunit: C2L65_02240, C2L65_20195; succinyl-CoA synthetase beta subunit: C2L65_02235, C2L65_20200. Alternatively: Succinyl-CoA + Acetate <=> Acetyl-CoA + Succinate (R10343, EC 2.8.3.18). Catalysed by succinyl-CoA:acetate CoA-transferase: C2L65_20825.
Step 8: Succinate <=> Fumarate. Quinone + Succinate <=> Hydroquinone + Fumarate (R02164, EC 1.3.5.1). Catalysed by succinate dehydrogenase flavoprotein subunit: C2L65_28675, C2L65_40505; succinate dehydrogenase iron-sulfur subunit: sdhB (C2L65_28670), sdhB (C2L65_40500); succinate dehydrogenase cytochrome b subunit: sdhC (C2L65_28685), sdhC (C2L65_40515); succinate dehydrogenase membrane anchor subunit: sdhD (C2L65_28680), sdhD (C2L65_40510).
Step 9: Fumarate <=> (S)-Malate. (S)-Malate <=> Fumarate + H2O (R01082, EC 4.2.1.2). Catalysed by fumarate hydratase, class I: C2L65_10235; fumarate hydratase, class II: fumC (C2L65_04215).
Step 10: (S)-Malate <=> Oxaloacetate. (S)-Malate + NAD+ <=> Oxaloacetate + NADH + H+ (R00342, EC 1.1.1.37). Catalysed by malate dehydrogenase: C2L65_28695.

Pyruvate oxidation, pyruvate => acetyl-CoA (module M00307, complete in this genome):
Step 1: Pyruvate + Thiamin diphosphate => 2-(alpha-Hydroxyethyl)thiamine diphosphate. Pyruvate + Thiamin diphosphate <=> 2-(alpha-Hydroxyethyl)thiamine diphosphate + CO2 (R00014, EC 1.2.4.1). Catalysed by pyruvate dehydrogenase E1 component: aceE (C2L65_05600), C2L65_10125.
Step 2: 2-(alpha-Hydroxyethyl)thiamine diphosphate + Enzyme N6-(lipoyl)lysine <=> [Dihydrolipoyllysine-residue acetyltransferase] S-acetyldihydrolipoyllysine + Thiamin diphosphate (R03270, EC 1.2.4.1). Catalysed by pyruvate dehydrogenase E1 component: aceE, C2L65_10125.
Step 3: [Dihydrolipoyllysine-residue acetyltransferase] S-acetyldihydrolipoyllysine <=> Acetyl-CoA + Enzyme N6-(dihydrolipoyl)lysine. Acetyl-CoA + Enzyme N6-(dihydrolipoyl)lysine <=> CoA + [Dihydrolipoyllysine-residue acetyltransferase] S-acetyldihydrolipoyllysine (R02569, EC 2.3.1.12). Catalysed by pyruvate dehydrogenase E2 component (dihydrolipoyllysine-residue acetyltransferase): aceF (C2L65_05605), C2L65_26545.
Alternative to steps 1-3: Pyruvate => Acetyl-CoA. Pyruvate + CoA + NAD+ <=> Acetyl-CoA + CO2 + NADH + H+ (R00209, EC 1.2.1.104). Catalysed by pyruvate dehydrogenase E1 component: aceE, C2L65_10125; dihydrolipoyl dehydrogenase: lpdA, C2L65_23215; pyruvate dehydrogenase E2 component (dihydrolipoyllysine-residue acetyltransferase): aceF, C2L65_26545.
Step 4: Enzyme N6-(dihydrolipoyl)lysine <=> Enzyme N6-(lipoyl)lysine. Reaction R07618 (lpdA, C2L65_23215), as in step 6 of module M00009.

Further reactions:
Oxaloacetate => Phosphoenolpyruvate. GTP + Oxaloacetate <=> GDP + Phosphoenolpyruvate + CO2 (R00431, EC 4.1.1.32). Catalysed by phosphoenolpyruvate carboxykinase (GTP): C2L65_00130.
Oxaloacetate => Phosphoenolpyruvate. ITP + Oxaloacetate <=> IDP + Phosphoenolpyruvate + CO2 (R00726, EC 4.1.1.32). Catalysed by phosphoenolpyruvate carboxykinase (GTP): C2L65_00130.

Compounds on the reference map, across all species:
Pyruvate; Acetyl-CoA; 2-Oxoglutarate; Oxaloacetate; Succinate; Thiamin diphosphate; Phosphoenolpyruvate; Succinyl-CoA; Fumarate; (S)-Malate; Citrate; Isocitrate; cis-Aconitate; 2-(alpha-Hydroxyethyl)thiamine diphosphate; Oxalosuccinate; 3-Carboxy-1-hydroxypropyl-ThPP; Enzyme N6-(lipoyl)lysine; Enzyme N6-(dihydrolipoyl)lysine; [Dihydrolipoyllysine-residue succinyltransferase] S-succinyldihydrolipoyllysine; [Dihydrolipoyllysine-residue acetyltransferase] S-acetyldihydrolipoyllysine

Modules complete in this genome:
Citrate cycle, first carbon oxidation, oxaloacetate => 2-oxoglutarate (M00010)
Citrate cycle, second carbon oxidation, 2-oxoglutarate => oxaloacetate (M00011)
Gluconeogenesis, oxaloacetate => fructose-6P (M00003)
Citrate cycle (TCA cycle, Krebs cycle) (M00009)
Pyruvate oxidation, pyruvate => acetyl-CoA (M00307)
Methylcitrate cycle (M00982)

Related pathways:
Glycolysis / Gluconeogenesis; Ascorbate and aldarate metabolism; Fatty acid biosynthesis; Fatty acid degradation; Oxidative phosphorylation; Arginine biosynthesis; Alanine, aspartate and glutamate metabolism; Valine, leucine and isoleucine degradation; Tyrosine metabolism; D-Amino acid metabolism; Glyoxylate and dicarboxylate metabolism
